CDP-diacylglycerol biosynthesis in Chlorobium phaeobacteroides DSM 266

Class: Phospholipid metabolism. Proteins placed by automatic annotation (unreviewed entries).

Sub-pathway: CDP-diacylglycerol from sn-glycerol 3-phosphate
Step 3 of 3: phosphatidate cytidylyltransferase (EC 2.7.7.41). Genes: Cpha266_0362 (A1BDE4)
  a 1,2-diacyl-sn-glycero-3-phosphate + CTP + H(+) = a CDP-1,2-diacyl-sn-glycerol + diphosphate [RHEA:16229]
